Protoporphyrin-IX biosynthesis in Microbacterium ginsengiterrae

Class: Porphyrin-containing compound metabolism. Proteins placed by automatic annotation (unreviewed entries).

Sub-pathway: 5-aminolevulinate from L-glutamyl-tRNA(Glu)
Step 1 of 2: glutamyl-tRNA reductase (EC 1.2.1.70). Genes: hemA (HD600_000946, A0A7W9CBC2)
  (S)-4-amino-5-oxopentanoate + tRNA(Glu) + NADP(+) = L-glutamyl-tRNA(Glu) + NADPH + H(+) [RHEA:12344]
Step 2 of 2: glutamate-1-semialdehyde 2,1-aminomutase (EC 5.4.3.8). Genes: hemL (HD600_000936, A0A7W9FCN4)
  (S)-4-amino-5-oxopentanoate = 5-aminolevulinate [RHEA:14265]

Sub-pathway: coproporphyrinogen-III from 5-aminolevulinate
Step 1 of 4: porphobilinogen synthase (EC 4.2.1.24). Genes: HD600_000937 (A0A7W9CB96)
  2 5-aminolevulinate = porphobilinogen + 2 H2O + H(+) [RHEA:24064]
Step 3 of 4: uroporphyrinogen-III synthase (EC 4.2.1.75). Genes: HD600_000938 (A0A7W9CB94)
  hydroxymethylbilane = uroporphyrinogen III + H2O [RHEA:18965]
Step 4 of 4: uroporphyrinogen decarboxylase (EC 4.1.1.37). Genes: hemE (HD600_000945, A0A7W9CBB0)
  uroporphyrinogen III + 4 H(+) = coproporphyrinogen III + 4 CO2 [RHEA:19865]
